Organism: Carica papaya
Source: MapMan bin assignment (PLAZA 5.0)

Component (1):
Cpa.g.sc110.13

Key scaffold component (1):
Cpa.g.sc5.318

Associated component SAP18 (1):
Cpa.g.sc18.165

Associated component SAP30 (2):
Cpa.g.sc64.51, Cpa.g.sc214.7

Associated component HDC1/Rxt3 (1):
Cpa.g.sc138.52

MapMan bin: Chromatin organisation > post-translational histone modification > histone deacetylation > HD1 histone deacetylase family > class-I histone deacetylase activities > SNL-HDA19 histone deacetylase complex
Identifier: 12.3.2.1.1.2
Parent bin: Chromatin organisation > post-translational histone modification > histone deacetylation > HD1 histone deacetylase family > class-I histone deacetylase activities
Child terms with annotated genes: Chromatin organisation > post-translational histone modification > histone deacetylation > HD1 histone deacetylase family > class-I histone deacetylase activities > SNL-HDA19 histone deacetylase complex > deacetylase component HDA19 (1); Chromatin organisation > post-translational histone modification > histone deacetylation > HD1 histone deacetylase family > class-I histone deacetylase activities > SNL-HDA19 histone deacetylase complex > key scaffold component SNL (1); Chromatin organisation > post-translational histone modification > histone deacetylation > HD1 histone deacetylase family > class-I histone deacetylase activities > SNL-HDA19 histone deacetylase complex > associated component SAP18 (1); Chromatin organisation > post-translational histone modification > histone deacetylation > HD1 histone deacetylase family > class-I histone deacetylase activities > SNL-HDA19 histone deacetylase complex > associated component SAP30 (2); Chromatin organisation > post-translational histone modification > histone deacetylation > HD1 histone deacetylase family > class-I histone deacetylase activities > SNL-HDA19 histone deacetylase complex > associated component HDC1/Rxt3 (1)
